EMBL GEMs Diaphorobacter polyhydroxybutyrativorans SL 205: Threonine and Lysine Metabolism
Organism: Diaphorobacter polyhydroxybutyrativorans SL 205
13 reactions and 13 genes.
The model file names no subsystems; reactions are grouped by the subsystem or pathway that their identifiers have in BiGG, VMH, KEGG or MetaCyc, so a group may be only a fragment of its pathway.

1. Aspartate-semialdehyde dehydrogenase (ASAD), EC 1.2.1.11
   L-Aspartate 4-semialdehyde + NADP+ + Phosphate <=> 4-Phospho-L-aspartate + H+ + NADPH  (cytosol)
   Genes: asd

2. Aspartate kinase (ASPK), EC 2.7.2.4
   L-Aspartate + ATP <=> 4-Phospho-L-aspartate + ADP  (cytosol)
   Genes: BA022_RS02850

3. L-allo-threonine dehydrogenase (ATHRDHr), EC 1.1.1.381
   L-Allo-threonine + NADP+ <=> L-2-Amino-3-oxobutanoate + H+ + NADPH  (cytosol)
   Genes: BA022_RS15305

4. Dihydrodipicolinate synthase (DHDPS)
   L-Aspartate 4-semialdehyde + Pyruvate => 2,3-Dihydrodipicolinate + H+ + 2 H2O  (cytosol)
   Genes: dapA

5. Dihydrodipicolinate reductase (NADPH) (DHDPRy), EC 1.3.1.26
   2,3-Dihydrodipicolinate + H+ + NADPH => NADP+ + 2,3,4,5-Tetrahydrodipicolinate  (cytosol)
   Genes: dapB

6. Tetrahydrodipicolinate succinylase (THDPS), EC 2.3.1.117
   H2O + Succinyl-CoA + 2,3,4,5-Tetrahydrodipicolinate => CoA + N-Succinyl-2-L-amino-6-oxoheptanedioate  (cytosol)
   Genes: dapD

7. Succinyldiaminopimelate transaminase (SDPTA), EC 2.6.1.17
   2-Oxoglutarate + N-Succinyl-LL-2,6-diaminoheptanedioate <=> L-Glutamate + N-Succinyl-2-L-amino-6-oxoheptanedioate  (cytosol)
   Genes: dapC

8. Homoserine kinase (HSK), EC 2.7.1.39
   ATP + L-Homoserine => ADP + H+ + O-Phospho-L-homoserine  (cytosol)
   Genes: BA022_RS00385

9. Threonine synthase (THRS), EC 4.2.3.1
   H2O + O-Phospho-L-homoserine => Phosphate + L-Threonine  (cytosol)
   Genes: thrC

10. Succinyl-diaminopimelate desuccinylase (SDPDS), EC 3.5.1.18
   H2O + N-Succinyl-LL-2,6-diaminoheptanedioate => LL-2,6-Diaminoheptanedioate + Succinate  (cytosol)
   Genes: dapE

11. Diaminopimelate epimerase (DAPE), EC 5.1.1.7
   LL-2,6-Diaminoheptanedioate <=> Meso-2,6-Diaminoheptanedioate  (cytosol)
   Genes: dapF

12. Diaminopimelate decarboxylase (DAPDC), EC 4.1.1.20
   Meso-2,6-Diaminoheptanedioate + H+ => CO2 + L-Lysine  (cytosol)
   Genes: lysA

13. Lysine decarboxylase (LYSDC), EC 4.1.1.18
   H+ + L-Lysine => 1,5-Diaminopentane + CO2  (cytosol)
   Genes: BA022_RS02475